Organism: Desulfosoma caldarium. Proteins placed by automatic annotation (unreviewed entries).

Sub-pathway: sulfite from sulfate
Step 1 of 3: sulfate adenylyltransferase (EC 2.7.7.4). Genes: sat (EDC27_2476, A0A3N1UTL9)
  sulfate + ATP + H(+) = adenosine 5'-phosphosulfate + diphosphate [RHEA:18133]
Step 1 of 3: sulfate adenylyltransferase (EC 2.7.7.4); adenylyl-sulfate kinase (EC 2.7.1.25). Genes: cysC (EDC27_2415, A0A3N1UN23)
  sulfate + ATP + H(+) = adenosine 5'-phosphosulfate + diphosphate [RHEA:18133]
  adenosine 5'-phosphosulfate + ATP = 3'-phosphoadenylyl sulfate + ADP + H(+) [RHEA:24152]

Pathway: hydrogen sulfide biosynthesis (sulfur metabolism) in Desulfosoma caldarium.
